Bacterial chemotaxis - Escherichia coli BL21(DE3)
KEGG pathway ebe02030
Organism: Escherichia coli BL21(DE3) (Prokaryotes > Bacteria > Enterobacteria > Escherichia)
Projected from a reference pathway through KEGG orthologs, so not all of it need apply to this organism.
Class: Cellular Processes > Cell motility

## Interactions and regulation (reference wiring, genes placed by orthology)
- Key: -> activation, -| inhibition, => induced expression, =| repressed expression, --- binding, -+- dissociation, ..> indirect effect, -/- lost interaction, ... state change.
- cheA -> cheY; cheB (phosphorylation)
- cheB -> tsr group (tsr, tar, trg, tap); aer (demethylation, inhibition)
- aer -> the complex of cheW + cheA
- tsr group -> the complex of cheW + cheA
- cheR -> tsr group; aer (methylation, inhibition)
- cheZ -| cheY (dephosphorylation)
- Maltose -> malE
- malE -> tar
- tar -> the complex of cheW + cheA
- D-Ribose -> ybl119/rbsB
- ybl119/rbsB -> trg
- trg -> the complex of cheW + cheA
- Dipeptide -> dppA
- dppA -> tap
- tap -> the complex of cheW + cheA
- Serine -> tsr
- tsr -> the complex of cheW + cheA
- L-Aspartate -> tar

## Genes
- tsr (B21_04198): tsr, subunit of MCP-I [K05874]
- tar (B21_01846): tar, subunit of MCP-II [K05875]
- trg (B21_01390): trg, subunit of MCP-III [K05876]
- tap (B21_01845): tap, subunit of MCP-IV [K05877]
- aer (B21_02891): aerotaxis sensor receptor, flavoprotein [K03776]
- malE (B21_03866): malE, subunit of maltose ABC transporter [K10108]
- ybl119 (B21_02611): ybl119 [K10439]
- rbsB (B21_03582): rbsB, subunit of ribose ABC transporter [K10439]
- dppA (B21_03346): dppA, subunit of dipeptide ABC transporter [K12368]
- cheA (B21_01848): CheA(L) monomer, subunit of CheA(L), MCP-I, MCP-III, MCP-IV and MCP-II [K03407; EC 2.7.13.3]
- cheW (B21_01847): cheW, subunit of MCP-I, MCP-IV, MCP-III and MCP-II [K03408]
- cheY (B21_01842): chemotaxis regulator transmitting signal to flagellar motor component [K03413]
- cheZ (B21_01841): cheZ [K03414]
- cheB (B21_01843): cheB [K03412; EC 3.1.1.61, 3.5.1.44]
- cheR (B21_01844): chemotaxis protein methyltransferase [K00575; EC 2.1.1.80]
- motA (B21_01850): MotA protein, proton conductor component of motor; no effect on switching, subunit of Flagellar Motor Complex and Flagellum [K02556]
- motB (B21_01849): MotB protein, enables flagellar motor rotation, linking torque machinery to cell wall, subunit of Flagellar Motor Complex and Flagellum [K02557]
